Oxidative phosphorylation in Thermothielavioides terrestris NRRL 8126

Class: Energy metabolism. Proteins placed by automatic annotation (unreviewed entries).

Other members. Genes: THITE_2107570 (G2QU99), THITE_2111058 (G2QWH4), THITE_2123375 (G2RH97)
